LPS lipid A biosynthesis in Thiolapillus brandeum

Class: Bacterial outer membrane biogenesis. Proteins placed by automatic annotation (unreviewed entries).

Member: UDP-N-acetylglucosamine diphosphorylase (EC 2.7.7.23); glucosamine-1-phosphate N-acetyltransferase (EC 2.3.1.157). Genes: glmU (TBH_C0233, A0A7U6JFT0)
  N-acetyl-alpha-D-glucosamine 1-phosphate + UTP + H(+) = UDP-N-acetyl-alpha-D-glucosamine + diphosphate [RHEA:13509]
  alpha-D-glucosamine 1-phosphate + acetyl-CoA = N-acetyl-alpha-D-glucosamine 1-phosphate + CoA + H(+) [RHEA:13725]
Member: UDP-3-O-(3-hydroxymyristoyl)glucosamine N-acyltransferase (EC 2.3.1.191). Genes: lpxD (TBH_C1161, A0A7U6GI51)
  a UDP-3-O-[(3R)-3-hydroxyacyl]-alpha-D-glucosamine + a (3R)-hydroxyacyl-[ACP] = a UDP-2-N,3-O-bis[(3R)-3-hydroxyacyl]-alpha-D-glucosamine + holo-[ACP] + H(+) [RHEA:53836]
Member: lipid-A-disaccharide synthase (EC 2.4.1.182). Genes: lpxB (TBH_C1164, A0A7U6JH98)
  a lipid X + a UDP-2-N,3-O-bis[(3R)-3-hydroxyacyl]-alpha-D-glucosamine = a lipid A disaccharide + UDP + H(+) [RHEA:67828]
